Gluconeogenesis in Streptomyces laurentii

Class: Carbohydrate biosynthesis. Proteins placed by automatic annotation (unreviewed entries).

Member: phosphoenolpyruvate carboxykinase (GTP) (EC 4.1.1.32). Genes: pckG (SLA_4846, A0A160P531)
  oxaloacetate + GTP = phosphoenolpyruvate + GDP + CO2 [RHEA:10388]
Member: fructose-bisphosphatase (EC 3.1.3.11). Genes: SLA_4902 (A0A160P4C5)
  beta-D-fructose 1,6-bisphosphate + H2O = beta-D-fructose 6-phosphate + phosphate [RHEA:11064]
Member: pyruvate, water dikinase (EC 2.7.9.2). Genes: SLA_0832 (A0A160NV86)
  pyruvate + ATP + H2O = phosphoenolpyruvate + AMP + phosphate + 2 H(+) [RHEA:11364]
Member: glucose-6-phosphate isomerase (EC 5.3.1.9). Genes: pgi (SLA_1463, A0A161JVQ0)
  alpha-D-glucose 6-phosphate = beta-D-fructose 6-phosphate [RHEA:11816]
Member: triose-phosphate isomerase (EC 5.3.1.1). Genes: tpiA (SLA_1466, A0A160NWN9)
  D-glyceraldehyde 3-phosphate = dihydroxyacetone phosphate [RHEA:18585]
